One subsystem of AGORA2 Propionibacterium freudenreichii ERR2221306, a genome-scale metabolic model of Propionibacterium freudenreichii ERR2221306, version 2.01: 4 reactions and 4 genes.
Reactions are grouped by the subsystem they have in other AGORA2 strains.

1. Alanyl Aminopeptidase (Cys-Gly), EC 3.4.11.1, 3.4.11.2, 3.4.11.23, 3.4.13.-, 3.4.13.18
   L-cysteinylglycine + H2O -> L-cysteine + Glycine  (cytoplasm)
   Genes: ERR2221306.contigs.RAST.CDS.190 or ERR2221306.contigs.RAST.CDS.333 or ERR2221306.contigs.RAST.CDS.2361 or ERR2221306.contigs.RAST.CDS.459

2. Gamma-Glutamylcysteine Synthetase, EC 6.3.2.2
   ATP + L-cysteine + L-glutamate -> ADP + gamma-L-Glutamyl-L-cysteine + H+ + phosphate  (cytoplasm)

3. Glutathione Synthetase, EC 6.3.2.3
   ATP + gamma-L-Glutamyl-L-cysteine + Glycine -> ADP + Reduced glutathione + H+ + phosphate  (cytoplasm)

4. Gamma-glutamyltransferase, EC 2.3.2.2
   L-cysteinylglycine + L-glutamate -> Reduced glutathione + H2O  (cytoplasm)

Subsystem: Glutathione metabolism